One subsystem of EMBL GEMs Faecalicatena fissicatena KCTC 15010, a genome-scale metabolic model of Faecalicatena fissicatena KCTC 15010: 5 reactions and 3 genes.
The model file names no subsystems; reactions are grouped by the subsystem or pathway that their identifiers have in BiGG, VMH, KEGG or MetaCyc, so a group may be only a fragment of its pathway.

- 4-Amino-5-hydroxymethyl-2-methylpyrimidine + CTP → 4-Amino-2-methyl-5-phosphomethylpyrimidine + CDP + H+ in the cytosol. Hydroxymethylpyrimidine kinase (CTP), encoded by WP_047772959.1.
- 4-Amino-5-hydroxymethyl-2-methylpyrimidine + UTP → 4-Amino-2-methyl-5-phosphomethylpyrimidine + H+ + UDP in the cytosol. Hydroxymethylpyrimidine kinase (UTP), encoded by WP_047772959.1.
- 4-Amino-5-hydroxymethyl-2-methylpyrimidine + GTP → 4-Amino-2-methyl-5-phosphomethylpyrimidine + GDP + H+ in the cytosol. Hydroxymethylpyrimidine kinase (GTP), encoded by WP_047772959.1.
- 2 S-Adenosyl-L-methionine + Coproporphyrinogen III + 2 Nicotinamide adenine dinucleotide phosphate - reduced + 2 Ferredoxin (oxidized form 4:2) → 2 CO2 + 2 5'-Deoxyadenosine + 2 H+ + 2 L-Methionine + 2 Nicotinamide adenine dinucleotide phosphate + Protoporphyrinogen IX + 2 Ferredoxin (reduced form 4:2) in the cytosol. Oxygen Independent coproporphyrinogen-III oxidase, encoded by WP_047777264.1.
- 2-C-methyl-D-erythritol 2,4-cyclodiphosphate + H+ + Ferredoxin (reduced form 4:2) → 1-hydroxy-2-methyl-2-(E)-butenyl 4-diphosphate + H2O + Ferredoxin (oxidized form 4:2) in the cytosol. 2C-methyl-D-erythritol 2,4 cyclodiphosphate dehydratase, encoded by WP_047775104.1.

Subsystem: Vitamins and Cofactor Biosynthesis